Organism: Coffea canephora
Source: MapMan bin assignment (PLAZA 5.0)

Genes assigned to this bin (9):
Cc00_g23360, Cc00_g35500, Cc02_g33850, Cc07_g21070, Cc07_g21080, Cc07_g21090, Cc07_g21110, Cc07_g21140, Cc07_g21150

MapMan bin: RNA processing > pre-mRNA splicing > U1/U2/U4/U5-associated Sm accessory ribonucleoprotein complex > component Sm-D3
Identifier: 16.2.2.4
Parent bin: RNA processing > pre-mRNA splicing > U1/U2/U4/U5-associated Sm accessory ribonucleoprotein complex
